One subsystem of AGORA2 Corynebacterium matruchotii ATCC 33806, a genome-scale metabolic model of Corynebacterium matruchotii ATCC 33806, version 2.01: 10 reactions and 9 genes.

- Aminoacetaldehyde + Water + Nicotinamide adenine dinucleotide <=> Glycine + 2 proton + Nicotinamide adenine dinucleotide - reduced in the cytosol. aldehyde dehydrogenase (aminoacetaldehyde, nad[c]) (EC 1.2.1.3), encoded by CORMATOL_RS01015.
- Acetyl-CoA + Carboxybiotin-carboxyl-carrier protein => Holocarboxylase (biotin covalent bound to Lys residue of apoC) + Malonyl-CoA in the cytosol. Acetyl-CoA:carbon-dioxide ligase (ADP-forming) (EC 6.4.1.2), encoded by CORMATOL_RS13140 and CORMATOL_RS13140.
- Carbon dioxide + Nicotinamide adenine dinucleotide - reduced + Succinyl-CoA => 2-Oxoglutarate + Coenzyme A + Nicotinamide adenine dinucleotide in the cytosol. 2-Oxogluterate synthase (EC 1.2.4.2, 1.8.1.4, 2.3.1.61), encoded by CORMATOL_RS12120 or CORMATOL_RS12120.
- 2 Ferricytochrome c + L-lactate => 2 Ferrocytochrome C + 2 proton + Pyruvate in the cytosol. L-Lactate dehydrogenase, irreversible, encoded by CORMATOL_RS09830 or CORMATOL_RS03980.
- L-lactate + Ubiquinone-8 => Pyruvate + Ubiquinol-8 in the cytosol. L-Lactate dehydrogenase (ubiquinone) (EC 1.1.2.3), encoded by CORMATOL_RS09830 or CORMATOL_RS03980.
- L-lactate + Menaquinone 8 => Menaquinol 8 + Pyruvate in the cytosol. L-Lactate dehydrogenase (menaquinone) (EC 1.1.2.3), encoded by CORMATOL_RS09830 or CORMATOL_RS03980.
- proton + Oxaloacetate + hydrogenphosphate <=> Carbon dioxide + Water + Phosphoenolpyruvate in the cytosol. phosphoenolpyruvate carboxylase, reversible (EC 4.1.1.31), encoded by CORMATOL_RS05620.
- Acetyl-CoA + hydrogenphosphate <=> Acetyl phosphate + Coenzyme A in the cytosol. phosphotransacetylase (EC 2.3.1.8), encoded by CORMATOL_RS10865.
- Acetate + ATP <=> Acetyl phosphate + ADP in the cytosol. acetate kinase (EC 2.7.2.1), encoded by CORMATOL_RS10870.
- Acetyl phosphate + Water => Acetate + proton + hydrogenphosphate in the cytosol. acylphosphatase (2) (EC 3.6.1.7), encoded by CORMATOL_RS08395.

Subsystem: Pyruvate metabolism